IMP biosynthesis via de novo pathway in Sphingobacterium zhuxiongii

Class: Purine metabolism. Proteins placed by automatic annotation (unreviewed entries).

Sub-pathway: IMP from 5-formamido-1-(5-phospho-D-ribosyl)imidazole-4-carboxamide
Step 1 of 1: IMP cyclohydrolase (EC 3.5.4.10); phosphoribosylaminoimidazolecarboxamide formyltransferase (EC 2.1.2.3). Genes: purH (GFH32_13445, A0A5Q0QE80)
  IMP + H2O = 5-formamido-1-(5-phospho-D-ribosyl)imidazole-4-carboxamide [RHEA:18445]
  (6R)-10-formyltetrahydrofolate + 5-amino-1-(5-phospho-beta-D-ribosyl)imidazole-4-carboxamide = 5-formamido-1-(5-phospho-D-ribosyl)imidazole-4-carboxamide + (6S)-5,6,7,8-tetrahydrofolate [RHEA:22192]

Sub-pathway: N(1)-(5-phospho-D-ribosyl)glycinamide from 5-phospho-alpha-D-ribose 1-diphosphate
Step 2 of 2: phosphoribosylamine--glycine ligase (EC 6.3.4.13). Genes: purD (GFH32_00275, A0A5Q0Q4B2)
  5-phospho-beta-D-ribosylamine + glycine + ATP = N(1)-(5-phospho-beta-D-ribosyl)glycinamide + ADP + phosphate + H(+) [RHEA:17453]

Sub-pathway: N(2)-formyl-N(1)-(5-phospho-D-ribosyl)glycinamide from N(1)-(5-phospho-D-ribosyl)glycinamide (10-formyl THF route)
Step 1 of 1: phosphoribosylglycinamide formyltransferase 1 (EC 2.1.2.2). Genes: purN (GFH32_13435, A0A5Q0QDF5)
  N(1)-(5-phospho-beta-D-ribosyl)glycinamide + (6R)-10-formyltetrahydrofolate = N(2)-formyl-N(1)-(5-phospho-beta-D-ribosyl)glycinamide + (6S)-5,6,7,8-tetrahydrofolate + H(+) [RHEA:15053]

Sub-pathway: 5-amino-1-(5-phospho-D-ribosyl)imidazole from N(2)-formyl-N(1)-(5-phospho-D-ribosyl)glycinamide
Step 1 of 2: phosphoribosylformylglycinamidine synthase (EC 6.3.5.3). Genes: purL (GFH32_05265, A0A5Q0Q6S0)
  N(2)-formyl-N(1)-(5-phospho-beta-D-ribosyl)glycinamide + L-glutamine + ATP + H2O = 2-formamido-N(1)-(5-O-phospho-beta-D-ribosyl)acetamidine + L-glutamate + ADP + phosphate + H(+) [RHEA:17129]
Step 2 of 2: phosphoribosylformylglycinamidine cyclo-ligase (EC 6.3.3.1). Genes: GFH32_13460 (A0A5Q0QDA8)
  2-formamido-N(1)-(5-O-phospho-beta-D-ribosyl)acetamidine + ATP = 5-amino-1-(5-phospho-beta-D-ribosyl)imidazole + ADP + phosphate + H(+) [RHEA:23032]

Sub-pathway: 5-amino-1-(5-phospho-D-ribosyl)imidazole-4-carboxylate from 5-amino-1-(5-phospho-D-ribosyl)imidazole (N5-CAIR route)
Step 1 of 2: 5-(carboxyamino)imidazole ribonucleotide synthase (EC 6.3.4.18). Genes: purK (GFH32_03325, A0A5Q0QCZ4)
  5-amino-1-(5-phospho-beta-D-ribosyl)imidazole + hydrogencarbonate + ATP = 5-carboxyamino-1-(5-phospho-D-ribosyl)imidazole + ADP + phosphate + 2 H(+) [RHEA:19317]
Step 2 of 2: 5-(carboxyamino)imidazole ribonucleotide mutase (EC 5.4.99.18). Genes: purE (GFH32_03330, A0A5Q0Q7H2)
  5-carboxyamino-1-(5-phospho-D-ribosyl)imidazole + H(+) = 5-amino-1-(5-phospho-D-ribosyl)imidazole-4-carboxylate [RHEA:13193]

Sub-pathway: 5-amino-1-(5-phospho-D-ribosyl)imidazole-4-carboxamide from 5-amino-1-(5-phospho-D-ribosyl)imidazole-4-carboxylate
Step 1 of 2: phosphoribosylaminoimidazolesuccinocarboxamide synthase (EC 6.3.2.6). Genes: purC (GFH32_02110, A0A5Q0Q8L7)
  5-amino-1-(5-phospho-D-ribosyl)imidazole-4-carboxylate + L-aspartate + ATP = (2S)-2-[5-amino-1-(5-phospho-beta-D-ribosyl)imidazole-4-carboxamido]succinate + ADP + phosphate + 2 H(+) [RHEA:22628]
Step 2 of 2: adenylosuccinate lyase (EC 4.3.2.2). Genes: purB (GFH32_04180, A0A5Q0Q7W9)
  (2S)-2-[5-amino-1-(5-phospho-beta-D-ribosyl)imidazole-4-carboxamido]succinate = 5-amino-1-(5-phospho-beta-D-ribosyl)imidazole-4-carboxamide + fumarate [RHEA:23920]
  N(6)-(1,2-dicarboxyethyl)-AMP = fumarate + AMP [RHEA:16853]

Sub-pathway: formate from 10-formyl-5,6,7,8-tetrahydrofolate
Step 1 of 1: formyltetrahydrofolate deformylase (EC 3.5.1.10). Genes: purU (GFH32_14360, A0A5Q0QD47)
  (6R)-10-formyltetrahydrofolate + H2O = (6S)-5,6,7,8-tetrahydrofolate + formate + H(+) [RHEA:19833]
